DTTP biosynthesis in Streptomyces mexicanus

Class: Pyrimidine metabolism. Proteins placed by automatic annotation (unreviewed entries).

Member: thymidylate synthase (FAD) (EC 2.1.1.148). Genes: thyX (H1R13_22885, A0A7X1I732)
  dUMP + (6R)-5,10-methylene-5,6,7,8-tetrahydrofolate + NADPH + H(+) = dTMP + (6S)-5,6,7,8-tetrahydrofolate + NADP(+) [RHEA:29043]
